Akkermansia muciniphila EB-AMDK-21

Carbohydrate-active enzymes of this genome, by CAZy family (locus or protein name [GenBank protein]).
Taxonomy ID: 239935
Lineage: cellular organisms; Bacteria; Pseudomonadati; PVC group; Verrucomicrobiota; Verrucomicrobiia; Verrucomicrobiales; Akkermansiaceae; Akkermansia
Glycoside Hydrolases (GH) in 63 proteins; GlycosylTransferases (GT) in 50 proteins; Polysaccharide Lyases (PL) in 1 proteins; Carbohydrate Esterases (CE) in 4 proteins; Carbohydrate-Binding Modules (CBM) in 8 proteins

GH2
  C1O61_09200 [QAA67100.1]
  C1O61_03200 [QAA67612.1]
  C1O61_01950 [QAA65829.1]
  C1O61_09195 [QAA67099.1]
  C1O61_04805 [QAA66337.1]
  C1O61_09205 [QAA67101.1]
GH3
  C1O61_11560 (fragment) [QAA67510.1]
  C1O61_11565 (fragment) [QAA67511.1]
GH13
  C1O61_09985 [QAA67233.1]
  C1O61_09080 [QAA67080.1]
  C1O61_09675 [QAA67181.1]
GH16
  C1O61_05150 [QAA66396.1]
  C1O61_04290 [QAA66249.1]
  C1O61_11555 [QAA67509.1]
GH20
  C1O61_11735 [QAA67538.1]
  C1O61_05970 [QAA66535.1]
  C1O61_10005 [QAA67237.1]
  C1O61_10545 [QAA67334.1]
  C1O61_09215 [QAA67102.1]
  C1O61_05115 [QAA66391.1]
  C1O61_02450 [QAA65922.1]
  C1O61_11005 [QAA67411.1]
  C1O61_02305 [QAA67601.1]
  C1O61_11820 [QAA67554.1]
  C1O61_11010 [QAA67745.1]
GH27
  C1O61_06835 [QAA66689.1]
GH29
  C1O61_00045 [QAA65499.1]
  C1O61_02425 [QAA65917.1]
  C1O61_06795 [QAA66683.1]
  C1O61_04960 (fragment) [QAA66361.1]
GH29+CBM32
  C1O61_04965 (fragment) [QAA66362.1]
GH31
  C1O61_10290 [QAA67289.1]
GH31+CBM32
  C1O61_05810 [QAA66510.1]
GH33
  C1O61_10120 [QAA67259.1]
  C1O61_03635 [QAA66136.1]
GH35
  C1O61_04535 [QAA66293.1]
GH35+CBM32
  C1O61_09330 [QAA67121.1]
GH36
  C1O61_03085 [QAA66041.1]
  C1O61_05030 [QAA66374.1]
  C1O61_01485 [QAA65758.1]
GH43
  C1O61_04155 [QAA66227.1]
GH57
  C1O61_10280 [QAA67287.1]
GH63
  C1O61_07245 [QAA66756.1]
GH77
  C1O61_08985 [QAA67062.1]
GH84
  C1O61_00375 (fragment) [QAA65554.1]
  C1O61_00370 (fragment) [QAA65553.1]
  C1O61_02510 (fragment) [QAA65934.1]
GH89
  C1O61_00425 (fragment) [QAA65563.1]
  C1O61_07035 [QAA66723.1]
  C1O61_00430 (fragment) [QAA65564.1]
GH95
  C1O61_01330 [QAA65728.1]
  C1O61_06440 [QAA66619.1]
GH97
  C1O61_07885 (fragment) [QAA66869.1]
GH105
  C1O61_05090 [QAA66386.1]
GH109
  C1O61_00080 [QAA65505.1]
  C1O61_05395 [QAA66438.1]
GH110
  C1O61_08145 [QAA66912.1]
GH115
  C1O61_08575 (fragment) [QAA66991.1]
  C1O61_08580 (fragment) [QAA66992.1]
GH177
  C1O61_06985 [QAA66718.1]
GH181
  C1O61_08590 [QAA66993.1]
GT2
  C1O61_11435 [QAA67487.1]
  C1O61_04450 [QAA66279.1]
  C1O61_11415 [QAA67483.1]
  C1O61_05520 [QAA66463.1]
  C1O61_08760 [QAA67021.1]
  C1O61_05505 [QAA66460.1]
  C1O61_08765 [QAA67022.1]
  C1O61_11485 [QAA67497.1]
  C1O61_03680 [QAA66143.1]
  C1O61_04465 [QAA66281.1]
  C1O61_11425 [QAA67485.1]
  C1O61_05495 [QAA66458.1]
  C1O61_11500 [QAA67500.1]
  C1O61_03685 [QAA66144.1]
  C1O61_09750 [QAA67193.1]
  C1O61_02990 [QAA66025.1]
  C1O61_06170 [QAA66572.1]
GT4
  C1O61_11455 [QAA67491.1]
  C1O61_10285 [QAA67288.1]
  C1O61_02675 [QAA65965.1]
  C1O61_11480 [QAA67496.1]
  C1O61_06215 [QAA66580.1]
  C1O61_04475 [QAA66283.1]
  C1O61_11450 (fragment) [QAA67490.1]
  C1O61_11475 [QAA67495.1]
GT8
  C1O61_05485 [QAA66456.1]
  C1O61_04445 [QAA66278.1]
  C1O61_03690 [QAA66145.1]
GT9
  C1O61_04455 [QAA66280.1]
GT10
  C1O61_04480 [QAA66284.1]
GT11
  C1O61_06545 [QAA66636.1]
  C1O61_05500 [QAA66459.1]
GT19
  C1O61_11215 [QAA67448.1]
GT26
  C1O61_05170 [QAA66398.1]
GT28
  C1O61_05655 [QAA66486.1]
  C1O61_03925 (MurG) [QAA66186.1]
GT30
  C1O61_02855 [QAA65999.1]
GT32
  C1O61_06550 [QAA66637.1]
GT35
  C1O61_01605 [QAA65776.1]
GT51
  C1O61_01265 [QAA65715.1]
  C1O61_11655 [QAA67524.1]
  C1O61_07145 [QAA66742.1]
GT101
  C1O61_11430 [QAA67486.1]
GT119
  C1O61_03920 [QAA66185.1]
GTnc
  C1O61_03715 [QAA66150.1]
  C1O61_04490 [QAA66286.1]
  C1O61_03710 [QAA66149.1]
  C1O61_06540 [QAA66635.1]
  C1O61_11460 [QAA67492.1]
  C1O61_04330 [QAA66257.1]
PL38
  C1O61_04575 [QAA66297.1]
CE4
  C1O61_08340 [QAA66949.1]
CE9
  C1O61_05535 (NagA) [QAA66466.1]
CE11
  C1O61_10515 [QAA67328.1]
CE20
  C1O61_02745 [QAA65978.1]
CBM32+GH123
  C1O61_04710 [QAA66321.1]
CBM50
  C1O61_04790 [QAA66335.1]
CBM50+CBM50
  C1O61_03915 [QAA66184.1]
CBM51
  C1O61_08005 [QAA66889.1]
CBM51+GH110
  C1O61_02885 [QAA66005.1]